Organism: Selaginella moellendorffii
Source: MapMan bin assignment (PLAZA 5.0)

Genes assigned to this bin (1):
- SMO347G0623

MapMan bin: Protein modification > glycosylation > O-linked glycosylation > serine/threonine O-linked glycosylation > N-acetylglucosamine transferase (SEC)
Identifier: 18.1.2.2.2
Parent bin: Protein modification > glycosylation > O-linked glycosylation > serine/threonine O-linked glycosylation
